MapMan bin: Cellular respiration > oxidative phosphorylation > NADH dehydrogenase complex > non-core modules > beta subcomplex > component NDUFB4
Species: Zea mays
Database: MapMan bin assignment (PLAZA 5.0)
Identifier: 2.4.1.4.2.4
Parent bin: Cellular respiration > oxidative phosphorylation > NADH dehydrogenase complex > non-core modules > beta subcomplex

Genes assigned to this bin (2):
- LOC103636535 (uncharacterized LOC103636535)
- LOC103637583 (proline-, glutamic acid- and leucine-rich protein 1-like)
